A KEGG organism pathway
Organism: Kwoniella newhampshirensis (Eukaryotes > Fungi > Basidiomycetes > Tremellomycetes)
Projected from a reference pathway through KEGG orthologs, so not all of it need apply to this organism.

[Reaction sequence 1 (genes listed for only part of it)]
1. Acyl-CoA + Acetyl-CoA => 3-Oxoacyl-CoA. Acyl-CoA + Acetyl-CoA <=> CoA + 3-Oxoacyl-CoA (R00391, EC 2.3.1.16). Catalysed by acetyl-CoA acyltransferase 2: IAR55_006633 (92183891).
2. 3-Oxoacyl-CoA <=> (3S)-3-Hydroxyacyl-CoA. (3S)-3-Hydroxyacyl-CoA + NAD+ <=> 3-Oxoacyl-CoA + NADH + H+ (R01778, EC 1.1.1.35). Catalysed by 3-hydroxyacyl-CoA dehydrogenase: IAR55_003955 (92181213).
3. (3S)-3-Hydroxyacyl-CoA <=> trans-2,3-Dehydroacyl-CoA. (3S)-3-Hydroxyacyl-CoA <=> trans-2,3-Dehydroacyl-CoA + H2O (R02685, EC 4.2.1.17). Catalysed by enoyl-CoA hydratase: IAR55_001956 (92179215).
4. trans-2,3-Dehydroacyl-CoA => Acyl-CoA. Reaction R07162. No gene is listed for this step.
5. From the substrate of step 1: Butanoyl-CoA + Acetyl-CoA => 3-Oxohexanoyl-CoA. Acetyl-CoA + Butanoyl-CoA <=> CoA + 3-Oxohexanoyl-CoA (R01177, EC 2.3.1.16). Catalysed by acetyl-CoA acyltransferase 2: IAR55_006633.
6. 3-Oxohexanoyl-CoA <=> (S)-Hydroxyhexanoyl-CoA. (S)-Hydroxyhexanoyl-CoA + NAD+ <=> 3-Oxohexanoyl-CoA + NADH + H+ (R04748, EC 1.1.1.35). Catalysed by 3-hydroxyacyl-CoA dehydrogenase: IAR55_003955.
7. (S)-Hydroxyhexanoyl-CoA <=> trans-Hex-2-enoyl-CoA. (S)-Hydroxyhexanoyl-CoA <=> trans-Hex-2-enoyl-CoA + H2O (R04749, EC 4.2.1.17). Catalysed by enoyl-CoA hydratase: IAR55_001956.
8. trans-Hex-2-enoyl-CoA => Hexanoyl-CoA. Reaction R06985. No gene is listed for this step.
9. Hexanoyl-CoA + Acetyl-CoA => 3-Oxooctanoyl-CoA. Hexanoyl-CoA + Acetyl-CoA <=> CoA + 3-Oxooctanoyl-CoA (R04747, EC 2.3.1.16). Catalysed by acetyl-CoA acyltransferase 2: IAR55_006633.
10. 3-Oxooctanoyl-CoA <=> (S)-3-Hydroxyoctanoyl-CoA. (S)-3-Hydroxyoctanoyl-CoA + NAD+ <=> 3-Oxooctanoyl-CoA + NADH + H+ (R04745, EC 1.1.1.35). Catalysed by 3-hydroxyacyl-CoA dehydrogenase: IAR55_003955.
11. (S)-3-Hydroxyoctanoyl-CoA <=> trans-Oct-2-enoyl-CoA. (S)-3-Hydroxyoctanoyl-CoA <=> trans-Oct-2-enoyl-CoA + H2O (R04746, EC 4.2.1.17). Catalysed by enoyl-CoA hydratase: IAR55_001956.
12. trans-Oct-2-enoyl-CoA => Octanoyl-CoA. Reaction R03776. No gene is listed for this step.
13. Octanoyl-CoA + Acetyl-CoA => 3-Oxodecanoyl-CoA. Octanoyl-CoA + Acetyl-CoA <=> CoA + 3-Oxodecanoyl-CoA (R03778, EC 2.3.1.16). Catalysed by acetyl-CoA acyltransferase 2: IAR55_006633.
14. 3-Oxodecanoyl-CoA <=> (S)-Hydroxydecanoyl-CoA. (S)-Hydroxydecanoyl-CoA + NAD+ <=> 3-Oxodecanoyl-CoA + NADH + H+ (R04743, EC 1.1.1.35). Catalysed by 3-hydroxyacyl-CoA dehydrogenase: IAR55_003955.
15. (S)-Hydroxydecanoyl-CoA <=> trans-Dec-2-enoyl-CoA. (S)-Hydroxydecanoyl-CoA <=> trans-Dec-2-enoyl-CoA + H2O (R04744, EC 4.2.1.17). Catalysed by enoyl-CoA hydratase: IAR55_001956.
16. trans-Dec-2-enoyl-CoA => Decanoyl-CoA. Reaction R04753. No gene is listed for this step.
17. Decanoyl-CoA + Acetyl-CoA => 3-Oxododecanoyl-CoA. Decanoyl-CoA + Acetyl-CoA <=> CoA + 3-Oxododecanoyl-CoA (R04742, EC 2.3.1.16). Catalysed by acetyl-CoA acyltransferase 2: IAR55_006633.
18. 3-Oxododecanoyl-CoA <=> (S)-3-Hydroxydodecanoyl-CoA. (S)-3-Hydroxydodecanoyl-CoA + NAD+ <=> 3-Oxododecanoyl-CoA + NADH + H+ (R04741, EC 1.1.1.35). Catalysed by 3-hydroxyacyl-CoA dehydrogenase: IAR55_003955.
19. (S)-3-Hydroxydodecanoyl-CoA <=> 2-trans-Dodecenoyl-CoA. (S)-3-Hydroxydodecanoyl-CoA <=> 2-trans-Dodecenoyl-CoA + H2O (R04170, EC 4.2.1.17). Catalysed by enoyl-CoA hydratase: IAR55_001956.
20. 2-trans-Dodecenoyl-CoA => Lauroyl-CoA. Reaction R03856. No gene is listed for this step.
21. Lauroyl-CoA + Acetyl-CoA => 3-Oxotetradecanoyl-CoA. Lauroyl-CoA + Acetyl-CoA <=> CoA + 3-Oxotetradecanoyl-CoA (R03858, EC 2.3.1.16). Catalysed by acetyl-CoA acyltransferase 2: IAR55_006633.
22. 3-Oxotetradecanoyl-CoA <=> (S)-3-Hydroxytetradecanoyl-CoA. (S)-3-Hydroxytetradecanoyl-CoA + NAD+ <=> 3-Oxotetradecanoyl-CoA + NADH (R04739, EC 1.1.1.35). Catalysed by 3-hydroxyacyl-CoA dehydrogenase: IAR55_003955.
23. (S)-3-Hydroxytetradecanoyl-CoA <=> trans-Tetradec-2-enoyl-CoA. (S)-3-Hydroxytetradecanoyl-CoA <=> trans-Tetradec-2-enoyl-CoA + H2O (R04740, EC 4.2.1.17). Catalysed by enoyl-CoA hydratase: IAR55_001956.
24. trans-Tetradec-2-enoyl-CoA => Tetradecanoyl-CoA. Reaction R03989. No gene is listed for this step.
25. Tetradecanoyl-CoA + Acetyl-CoA => 3-Oxopalmitoyl-CoA. Tetradecanoyl-CoA + Acetyl-CoA <=> CoA + 3-Oxopalmitoyl-CoA (R03991, EC 2.3.1.16). Catalysed by acetyl-CoA acyltransferase 2: IAR55_006633.
26. 3-Oxopalmitoyl-CoA <=> (S)-3-Hydroxyhexadecanoyl-CoA. (S)-3-Hydroxyhexadecanoyl-CoA + NAD+ <=> 3-Oxopalmitoyl-CoA + NADH + H+ (R04737, EC 1.1.1.35). Catalysed by 3-hydroxyacyl-CoA dehydrogenase: IAR55_003955.
27. (S)-3-Hydroxyhexadecanoyl-CoA <=> trans-Hexadec-2-enoyl-CoA. (S)-3-Hydroxyhexadecanoyl-CoA <=> trans-Hexadec-2-enoyl-CoA + H2O (R04738, EC 4.2.1.17). Catalysed by enoyl-CoA hydratase: IAR55_001956.
28. trans-Hexadec-2-enoyl-CoA => Palmitoyl-CoA. Reaction R01278. No gene is listed for this step.

[Further reactions]
* Palmitoyl-CoA => Hexadecanoic acid. Palmitoyl-CoA + H2O <=> CoA + Hexadecanoic acid (R01274, EC 3.1.2.22). Catalysed by palmitoyl-protein thioesterase: IAR55_001409 (92178668).
* Very-long-chain 3-oxoacyl-CoA => Very-long-chain (3R)-3-hydroxyacyl-CoA. Very-long-chain (3R)-3-hydroxyacyl-CoA + NADP+ <=> Very-long-chain 3-oxoacyl-CoA + NADPH + H+ (R10826, EC 1.1.1.330). Catalysed by 17beta-estradiol 17-dehydrogenase / very-long-chain 3-oxoacyl-CoA reductase: IAR55_001964 (92179223).
* Very-long-chain (3R)-3-hydroxyacyl-CoA => Very-long-chain trans-2,3-dehydroacyl-CoA. Very-long-chain (3R)-3-hydroxyacyl-CoA <=> Very-long-chain trans-2,3-dehydroacyl-CoA + H2O (R10827, EC 4.2.1.134). Catalysed by very-long-chain (3R)-3-hydroxyacyl-CoA dehydratase: IAR55_004756 (92182014).
* Very-long-chain trans-2,3-dehydroacyl-CoA => Long-chain acyl-CoA. Very-long-chain acyl-CoA + NADP+ <=> Very-long-chain trans-2,3-dehydroacyl-CoA + NADPH + H+ (R10828, EC 1.3.1.93). Catalysed by very-long-chain enoyl-CoA reductase: IAR55_004957 (92182215).

This pathway is Fatty acid elongation - Kwoniella newhampshirensis.
KEGG pathway kne00062
Class: Metabolism > Lipid metabolism
